Phosphatidylglycerol biosynthesis in Budvicia aquatica

Class: Phospholipid metabolism. Proteins placed by automatic annotation (unreviewed entries).

Sub-pathway: phosphatidylglycerol from CDP-diacylglycerol
Step 2 of 2: phosphatidylglycerophosphatase (EC 3.1.3.27). Genes: CRN84_08995 (A0A2C6DLX3)
  a 1,2-diacyl-sn-glycero-3-phospho-(1'-sn-glycero-3'-phosphate) + H2O = a 1,2-diacyl-sn-glycero-3-phospho-(1'-sn-glycerol) + phosphate [RHEA:33751]
